Organism: Musa acuminata
Source: MapMan bin assignment (PLAZA 5.0)

Genes assigned to this bin (1):
- Ma02_g03990

MapMan bin: Phytohormone action > ethylene > perception and signal transduction > receptor regulatory factor (TRP1)
Identifier: 11.5.2.3
Parent bin: Phytohormone action > ethylene > perception and signal transduction
